One subsystem of EMBL GEMs Tistlia consotensis USBA 355, a genome-scale metabolic model of Tistlia consotensis USBA 355: 3 reactions and 6 genes.
The model file names no subsystems; reactions are grouped by the subsystem or pathway that their identifiers have in BiGG, VMH, KEGG or MetaCyc, so a group may be only a fragment of its pathway.

- Crotonoyl-CoA + H+ + NADH => Butanoyl-CoA + NAD+ in the cytosol. Acyl-CoA dehydrogenase (butanoyl-CoA) (EC 1.3.99.2), encoded by WP_085123322.1 or WP_085124072.1.
- H+ + Trans-Hex-2-enoyl-CoA + NADH => Hexanoyl-CoA (n-C6:0CoA) + NAD+ in the cytosol. Acyl-CoA dehydrogenase (hexanoyl-CoA) (EC 1.3.1.44), encoded by WP_085124072.1.
- ATP + CoA + Tetradecanoate (n-C14:0) => AMP + Diphosphate + Tetradecanoyl-CoA (n-C14:0CoA) in the cytosol. Fatty acid  CoA ligase  tetradecanoate, encoded by WP_085120680.1 or WP_085121629.1 or WP_085124878.1 or WP_085124880.1.

Genes: WP_085123322.1, WP_085124072.1, WP_085120680.1, WP_085121629.1, WP_085124878.1, WP_085124880.1

Subsystem: Fatty Acid Degradation